A KEGG organism pathway
Organism: Cryptococcus depauperatus (Eukaryotes > Fungi > Basidiomycetes > Tremellomycetes)
Genes are placed on KEGG's reference pathway by orthology. The organism may not use every step.

[Genes]
L203_105763 (91089972): (RefSeq) uncharacterized protein [K02202; EC 2.7.11.22, 2.7.11.23]
L203_106202 (91090410): DNA polymerase epsilon subunit 1 [K02324; EC 2.7.7.7]
L203_106376 (91090584): DNA polymerase epsilon subunit 2 [K02325; EC 2.7.7.7]
L203_104359 (91088569): DNA polymerase epsilon subunit 3 [K02326; EC 2.7.7.7]
L203_104487 (91088697): DNA polymerase delta subunit 1 [K02327; EC 2.7.7.7]
L203_104209 (91088419): DNA polymerase delta subunit 2 [K02328]
L203_101035 (91085249): DNA-directed RNA polymerase II subunit RPB1 [K03006; EC 2.7.7.6]
L203_104217 (91088427): DNA-directed RNA polymerases I, II, and III subunit RPABC5 [K03007]
L203_100445 (91084661): DNA-directed RNA polymerase II subunit RPB11 [K03008]
L203_100253 (91084469): DNA-directed RNA polymerase II subunit RPB2 [K03010; EC 2.7.7.6]
L203_102301 (91086513): DNA-directed RNA polymerase II subunit RPB3 [K03011]
L203_103876 (91088086): DNA-directed RNA polymerase II subunit RPB4 [K03012]
L203_104888 (91089097): DNA-directed RNA polymerases I, II, and III subunit RPABC1 [K03013]
L203_106144 (91090352): DNA-directed RNA polymerases I, II, and III subunit RPABC2 [K03014]
L203_104089 (91088299): DNA-directed RNA polymerase II subunit RPB7 [K03015]
L203_101629 (91085842): DNA-directed RNA polymerases I, II, and III subunit RPABC3 [K03016]
L203_106309 (91090517): DNA-directed RNA polymerase II subunit RPB9 [K03017]
L203_105028 (91089237): transcription initiation factor TFIIH subunit 1 [K03141]
L203_106152 (91090360): transcription initiation factor TFIIH subunit 2 [K03142]
L203_101230 (91085444): transcription initiation factor TFIIH subunit 3 [K03143]
L203_101560 (91085773): transcription initiation factor TFIIH subunit 4 [K03144]
L203_100630 (91084845): DNA polymerase delta subunit 3 [K03504]
L203_105673 (91089882): DNA polymerase delta subunit 4 [K03505]
L203_105208 (91089417): DNA polymerase epsilon subunit 4 [K03506; EC 2.7.7.7]
L203_105967 (91090175): ATP-dependent DNA helicase UvrD/PcrA/SRS2 [K03657; EC 5.6.2.4]
L203_101969 (91086181): E3 ubiquitin-protein ligase RBX1 [K03868; EC 2.3.2.32]
L203_100307 (91084523): proliferating cell nuclear antigen [K04802]
L203_104496 (91088706): cyclin H [K06634]
L203_100138 (91084354): replication factor A1 [K07466]
L203_105270 (91089479): cullin 4 [K10609]
L203_101545 (91085758): DNA damage-binding protein 1 [K10610]
L203_105833 (91090042): replication factor A2 [K10739]
L203_101977 (91086189): replication factor A3 [K10740]
L203_101600 (91085813): DNA ligase 1 [K10747; EC 6.5.1.1, 6.5.1.6, 6.5.1.7]
L203_106204 (91090412): replication factor C subunit 1 [K10754]
L203_101471 (91085684): replication factor C subunit 2/4 [K10755]
L203_102369 (91086581): replication factor C subunit 2/4 [K10755]
L203_101845 (91086057): replication factor C subunit 3/5 [K10756]
L203_106024 (91090232): replication factor C subunit 3/5 [K10756]
L203_105122 (91089331): xeroderma pigmentosum group C-complementing protein [K10838]
L203_104837 (91089046): UV excision repair protein RAD23 [K10839]
L203_105087 (91089296): DNA excision repair protein ERCC-3 [K10843; EC 5.6.2.4]
L203_105705 (91089914): DNA excision repair protein ERCC-2 [K10844; EC 5.6.2.3]
L203_104970 (91089179): TFIIH basal transcription factor complex TTD-A subunit [K10845]
L203_103584 (91087795): DNA excision repair protein ERCC-5 [K10846]
L203_101296 (91085509): DNA-repair protein complementing XP-A cells [K10847]
L203_105654 (91089863): DNA excision repair protein ERCC-4 [K10848; EC 3.1.-.-]
L203_103024 (91087235): DNA excision repair protein ERCC-1 [K10849]

Name of this pathway: Nucleotide excision repair - Cryptococcus depauperatus
KEGG pathway cdep03420
Class: Genetic Information Processing > Replication and repair
